L-proline biosynthesis in Candidatus Weimeria bifida

Class: Amino-acid biosynthesis. Proteins placed by automatic annotation (unreviewed entries).

Sub-pathway: L-glutamate 5-semialdehyde from L-glutamate
Step 1 of 2: glutamate 5-kinase (EC 2.7.2.11). Genes: proB (FRC54_06880, A0A6N7J201)
  L-glutamate + ATP = L-glutamyl 5-phosphate + ADP [RHEA:14877]
Step 2 of 2: glutamate-5-semialdehyde dehydrogenase (EC 1.2.1.41). Genes: proA (FRC54_06055, A0A6N7J0W9)
  L-glutamate 5-semialdehyde + phosphate + NADP(+) = L-glutamyl 5-phosphate + NADPH + H(+) [RHEA:19541]

Sub-pathway: L-proline from L-glutamate 5-semialdehyde
Step 1 of 1: pyrroline-5-carboxylate reductase (EC 1.5.1.2). Genes: proC (FRC54_03190, A0A6N7IXD6)
  L-proline + NADP(+) = (S)-1-pyrroline-5-carboxylate + NADPH + 2 H(+) [RHEA:14109]
  L-proline + NAD(+) = (S)-1-pyrroline-5-carboxylate + NADH + 2 H(+) [RHEA:14105]
